A KEGG organism pathway
Organism: Owenweeksia hongkongensis (Prokaryotes > Bacteria > Bacteroidota > Owenweeksia)
The steps and any description are KEGG's general ones. This genome's genes are matched to them by orthology.

Reaction sequence 1
(1) L-Aspartate => Iminoaspartate. L-Aspartate + Oxygen <=> Iminoaspartate + Hydrogen peroxide (R00481, EC 1.4.3.16). Catalysed by L-aspartate oxidase: Oweho_3450.
(2) Iminoaspartate => Quinolinate. Quinolinate + 2 H2O + Orthophosphate <=> Iminoaspartate + Glycerone phosphate (R04292, EC 2.5.1.72). Catalysed by quinolinate synthase: Oweho_3449.
(3) Quinolinate => Nicotinate D-ribonucleotide. Nicotinate D-ribonucleotide + Diphosphate + CO2 <=> Quinolinate + 5-Phospho-alpha-D-ribose 1-diphosphate (R03348, EC 2.4.2.19). Catalysed by nicotinate-nucleotide pyrophosphorylase (carboxylating): Oweho_1383.
(4) Nicotinate D-ribonucleotide <=> Deamino-NAD+. ATP + Nicotinate D-ribonucleotide <=> Diphosphate + Deamino-NAD+ (R03005, EC 2.7.7.18). Catalysed by nicotinate-nucleotide adenylyltransferase: Oweho_2140.
(5) Deamino-NAD+ => NAD+. ATP + Deamino-NAD+ + Ammonia <=> AMP + Diphosphate + NAD+ (R00189, EC 6.3.1.5). Catalysed by NAD+ synthase: Oweho_2838.

Further reactions
* Succinate semialdehyde => Succinate. Succinate semialdehyde + NAD+ + H2O <=> Succinate + NADH + H+ (R00713, EC 1.2.1.16). Catalysed by succinate-semialdehyde dehydrogenase / glutarate-semialdehyde dehydrogenase: Oweho_1244.
* Succinate semialdehyde => Succinate. Succinate semialdehyde + NADP+ + H2O <=> Succinate + NADPH + H+ (R00714, EC 1.2.1.16, 1.2.1.79). Catalysed by succinate-semialdehyde dehydrogenase / glutarate-semialdehyde dehydrogenase: Oweho_1244.
* Nicotinate D-ribonucleotide => Nicotinate D-ribonucleoside. Nicotinate D-ribonucleotide + H2O <=> Nicotinate D-ribonucleoside + Orthophosphate (R03346, EC 3.1.3.5). Catalysed by 5'/3'-nucleotidase: Oweho_1459.
* Nicotinate D-ribonucleoside <=> Nicotinate. Nicotinate D-ribonucleoside + Orthophosphate <=> Nicotinate + alpha-D-Ribose 1-phosphate + H+ (R02295, EC 2.4.2.1). Catalysed by purine-nucleoside phosphorylase: Oweho_2149.
* Nicotinamide D-ribonucleotide <=> NAD+. ATP + Nicotinamide D-ribonucleotide <=> Diphosphate + NAD+ (R00137, EC 2.7.7.18). Catalysed by nicotinate-nucleotide adenylyltransferase: Oweho_2140.
* NAD+ => NADP+. ATP + NAD+ <=> ADP + NADP+ (R00104, EC 2.7.1.23). Catalysed by NAD+ kinase: Oweho_2772.
* NAD+ => Nicotinamide. NAD+ + Histone N6-acetyl-L-lysine + H2O <=> Nicotinamide + Histone-L-lysine + O-Acetyl-ADP-ribose + H+ (R10633, EC 2.3.1.286). Catalysed by NAD-dependent protein deacetylase/lipoamidase: Oweho_1938.
* NAD+ => Nicotinamide. NAD+ + Protein N6-acetyl-L-lysine + H2O <=> Nicotinamide + Protein lysine + O-Acetyl-ADP-ribose + H+ (R10634, EC 2.3.1.286). Catalysed by NAD-dependent protein deacetylase/lipoamidase: Oweho_1938.
* NAD+ <=> NADP+. NADPH + NAD+ + H+ <=> NADP+ + NADH + H+ (R13176, EC 7.1.1.1). Catalysed by proton-translocating NAD(P)+ transhydrogenase subunit alpha: Oweho_3436, Oweho_3437; proton-translocating NAD(P)+ transhydrogenase subunit beta: Oweho_3435.
* Nicotinamide D-ribonucleotide => Nicotinamide-beta-riboside. Nicotinamide D-ribonucleotide + H2O <=> Nicotinamide-beta-riboside + Orthophosphate (R02323, EC 3.1.3.5). Catalysed by 5'/3'-nucleotidase: Oweho_1459.
* Nicotinamide-beta-riboside <=> Nicotinamide. Nicotinamide-beta-riboside + Orthophosphate <=> Nicotinamide + alpha-D-Ribose 1-phosphate (R02294, EC 2.4.2.1). Catalysed by purine-nucleoside phosphorylase: Oweho_2149.

Name of this pathway: Nicotinate and nicotinamide metabolism - Owenweeksia hongkongensis
KEGG pathway oho00760
Class: Metabolism > Metabolism of cofactors and vitamins

Modules complete in this genome
* NAD biosynthesis, aspartate => quinolinate => NAD (M00115)
